A KEGG organism pathway
Organism: Pseudomonas mucidolens (Prokaryotes > Bacteria > other Gammaproteobacteria > Pseudomonas)
Genes are placed on KEGG's reference pathway by orthology. The organism may not use every step.

## Interactions and regulation (reference wiring, genes placed by orthology)
Key: -> activation, -| inhibition, => induced expression, =| repressed expression, --- binding, -+- dissociation, ..> indirect effect, -/- lost interaction, ... state change.
yvqK -> Cob(II)alamin (binding/association)

## Genes
yvqK (NCTC8068_04101): ATP:cob(I)alamin adenosyltransferase [K00798; EC 2.5.1.17]
metH (NCTC8068_02681): B12-dependent methionine synthase [K00548; EC 2.1.1.13]

The pathway described above: Cobalamin transport and metabolism - Pseudomonas mucidolens
KEGG pathway pmud04980
Class: Organismal Systems > Digestive system
